A KEGG organism pathway
Organism: Sodalis ligni (Prokaryotes > Bacteria > Enterobacteria > Sodalis)
Derived from the reference map by orthology, which does not show that the pathway is active here.

Reaction sequence 1
(1) Chorismate <=> 4-Hydroxybenzoate. 4-Hydroxybenzoate + Pyruvate <=> Chorismate (R01302, EC 4.1.3.40). Catalysed by chorismate lyase: ubiC (GTU79_27915).
(2) 4-Hydroxybenzoate + all-trans-Polyprenyl diphosphate => 4-Hydroxy-3-polyprenylbenzoate. all-trans-Polyprenyl diphosphate + 4-Hydroxybenzoate <=> 4-Hydroxy-3-polyprenylbenzoate + Diphosphate (R05000, EC 2.5.1.39). Catalysed by 4-hydroxybenzoate polyprenyltransferase: ubiA (GTU79_27910).
(3) 4-Hydroxy-3-polyprenylbenzoate => 2-Polyprenylphenol. 2-Polyprenylphenol + CO2 <=> 4-Hydroxy-3-polyprenylbenzoate (R04985, EC 4.1.1.98). Catalysed by 4-hydroxy-3-polyprenylbenzoate decarboxylase: ubiD (GTU79_01245); flavin prenyltransferase: GTU79_12865, GTU79_19215.
(4) 2-Polyprenylphenol => 2-Polyprenyl-6-hydroxyphenol. 2-Polyprenylphenol + NADPH + H+ + Oxygen <=> 2-Polyprenyl-6-hydroxyphenol + NADP+ + H2O (R08768, EC 1.14.13.240). Catalysed by 2-polyprenylphenol 6-hydroxylase: ubiI (GTU79_04360).
(5) 2-Polyprenyl-6-hydroxyphenol => 2-Polyprenyl-6-methoxyphenol. 2-Polyprenyl-6-hydroxyphenol + S-Adenosyl-L-methionine <=> 2-Polyprenyl-6-methoxyphenol + S-Adenosyl-L-homocysteine (R08769, EC 2.1.1.222). Catalysed by 2-polyprenyl-6-hydroxyphenyl methylase / 3-demethylubiquinone-9 3-methyltransferase: ubiG (GTU79_18940).
(6) 2-Polyprenyl-6-methoxyphenol => 2-Methoxy-6-all-trans-polyprenyl-1,4-benzoquinol. 2-Polyprenyl-6-methoxyphenol + Oxygen <=> 2-Methoxy-6-all-trans-polyprenyl-1,4-benzoquinol + H2O (R12658, EC 1.14.13.-). Catalysed by 2-octaprenyl-6-methoxyphenol hydroxylase: ubiH (GTU79_04355).
(7) 2-Methoxy-6-all-trans-polyprenyl-1,4-benzoquinol => 5-Methoxy-2-methyl-3-(all-trans-polyprenyl)benzene-1,4-diol. S-Adenosyl-L-methionine + 2-Methoxy-6-all-trans-polyprenyl-1,4-benzoquinol <=> S-Adenosyl-L-homocysteine + 5-Methoxy-2-methyl-3-(all-trans-polyprenyl)benzene-1,4-diol (R09737, EC 2.1.1.201). Catalysed by demethylmenaquinone methyltransferase / 2-methoxy-6-polyprenyl-1,4-benzoquinol methylase: ubiE (GTU79_01205).
(8) 5-Methoxy-2-methyl-3-(all-trans-polyprenyl)benzene-1,4-diol => 3-Demethylubiquinol. 5-Methoxy-2-methyl-3-(all-trans-polyprenyl)benzene-1,4-diol + Reduced acceptor + Oxygen <=> 3-Demethylubiquinol + Acceptor + H2O (R12067, EC 1.14.99.60). Catalysed by 3-demethoxyubiquinol 3-hydroxylase: ubiF (GTU79_07440).
(9) 3-Demethylubiquinol => Ubiquinol. S-Adenosyl-L-methionine + 3-Demethylubiquinol <=> S-Adenosyl-L-homocysteine + Ubiquinol (R12657, EC 2.1.1.64). Catalysed by 2-polyprenyl-6-hydroxyphenyl methylase / 3-demethylubiquinone-9 3-methyltransferase: ubiG.

Reaction sequence 2
(1) Chorismate <=> 4-Hydroxybenzoate. Reaction R01302 (ubiC), as in step 1 of reaction sequence 1.
(2) 4-Hydroxybenzoate + all-trans-Polyprenyl diphosphate => 4-Hydroxy-3-polyprenylbenzoate. Reaction R05000 (ubiA), as in step 2 of reaction sequence 1.
(3) 4-Hydroxy-3-polyprenylbenzoate => 2-Polyprenylphenol. Reaction R04985 (ubiD, GTU79_12865, GTU79_19215), as in step 3 of reaction sequence 1.
(4) 2-Polyprenylphenol => 2-Polyprenyl-6-hydroxyphenol. 2-Polyprenylphenol + Prephenate + Acceptor <=> 2-Polyprenyl-6-hydroxyphenol + Phenylpyruvate + CO2 + Reduced acceptor (R13439, EC 1.97.1.15). Catalysed by 2-(all-trans-polyprenyl)phenol 6-hydroxylase (prephenate) UbiU: GTU79_23645; 2-(all-trans-polyprenyl)phenol 6-hydroxylase (prephenate) UbiV: GTU79_23650.
(5) 2-Polyprenyl-6-hydroxyphenol => 2-Polyprenyl-6-methoxyphenol. Reaction R08769 (ubiG), as in step 5 of reaction sequence 1.
(6) 2-Polyprenyl-6-methoxyphenol => 2-Methoxy-6-all-trans-polyprenyl-1,4-benzoquinol. 2-Polyprenyl-6-methoxyphenol + Prephenate + Acceptor <=> 2-Methoxy-6-all-trans-polyprenyl-1,4-benzoquinol + Phenylpyruvate + CO2 + Reduced acceptor (R13440, EC 1.97.1.15). Catalysed by 2-(all-trans-polyprenyl)phenol 6-hydroxylase (prephenate) UbiU: GTU79_23645; 2-(all-trans-polyprenyl)phenol 6-hydroxylase (prephenate) UbiV: GTU79_23650.
(7) 2-Methoxy-6-all-trans-polyprenyl-1,4-benzoquinol => 5-Methoxy-2-methyl-3-(all-trans-polyprenyl)benzene-1,4-diol. Reaction R09737 (ubiE), as in step 7 of reaction sequence 1.
(8) 5-Methoxy-2-methyl-3-(all-trans-polyprenyl)benzene-1,4-diol => 3-Demethylubiquinol. 5-Methoxy-2-methyl-3-(all-trans-polyprenyl)benzene-1,4-diol + Prephenate + Acceptor <=> 3-Demethylubiquinol + Phenylpyruvate + CO2 + Reduced acceptor (R13441, EC 1.97.1.15). Catalysed by 2-(all-trans-polyprenyl)phenol 6-hydroxylase (prephenate) UbiU: GTU79_23645; 2-(all-trans-polyprenyl)phenol 6-hydroxylase (prephenate) UbiV: GTU79_23650.
(9) 3-Demethylubiquinol => Ubiquinol. Reaction R12657 (ubiG), as in step 9 of reaction sequence 1.

Reaction sequence 3 (genes listed for only part of it)
(1) Chorismate <=> Isochorismate (R01717, EC 5.4.4.2). Catalysed by menaquinone-specific isochorismate synthase: menF (GTU79_19015).
(2) Isochorismate => 2-Succinyl-5-enolpyruvyl-6-hydroxy-3-cyclohexene-1-carboxylate. Reaction R08165. No gene is listed for this step.
(3) 2-Succinyl-5-enolpyruvyl-6-hydroxy-3-cyclohexene-1-carboxylate => (1R,6R)-6-Hydroxy-2-succinylcyclohexa-2,4-diene-1-carboxylate. Reaction R08166. No gene is listed for this step.
(4) (1R,6R)-6-Hydroxy-2-succinylcyclohexa-2,4-diene-1-carboxylate => 2-Succinylbenzoate. Reaction R04031. No gene is listed for this step.
(5) 2-Succinylbenzoate => 2-Succinylbenzoyl-CoA. ATP + 2-Succinylbenzoate + CoA <=> AMP + Diphosphate + 2-Succinylbenzoyl-CoA (R04030, EC 6.2.1.26). Catalysed by o-succinylbenzoate---CoA ligase: menE (GTU79_18990).
(6) 2-Succinylbenzoyl-CoA <=> 1,4-Dihydroxy-2-naphthoyl-CoA. 2-Succinylbenzoyl-CoA <=> 1,4-Dihydroxy-2-naphthoyl-CoA + H2O (R07263, EC 4.1.3.36). Catalysed by naphthoate synthase: menB (GTU79_19000).
(7) 1,4-Dihydroxy-2-naphthoyl-CoA => 1,4-Dihydroxy-2-naphthoate. 1,4-Dihydroxy-2-naphthoyl-CoA + H2O <=> 1,4-Dihydroxy-2-naphthoate + CoA (R07262, EC 3.1.2.28). Catalysed by 1,4-dihydroxy-2-naphthoyl-CoA hydrolase: GTU79_14255.
(8) 1,4-Dihydroxy-2-naphthoate + all-trans-Polyprenyl diphosphate => Demethylmenaquinol. Reaction R10757. No gene is listed for this step.
(9) Demethylmenaquinol => Menaquinol. Demethylmenaquinol + S-Adenosyl-L-methionine <=> Menaquinol + S-Adenosyl-L-homocysteine (R09736, EC 2.1.1.163). Catalysed by demethylmenaquinone methyltransferase / 2-methoxy-6-polyprenyl-1,4-benzoquinol methylase: ubiE.

Further reactions
  Phylloquinone => Phylloquinol. Phylloquinone + NADH + H+ <=> Phylloquinol + NAD+ (R03816, EC 1.6.5.2). Catalysed by NAD(P)H dehydrogenase (quinone): GTU79_21495; NAD(P)H dehydrogenase (quinone): wrbA (GTU79_08915); NAD(P)H dehydrogenase (quinone): GTU79_25735.
  Links 2-Polyprenyl-3-methyl-6-methoxy-1,4-benzoquinone and 2-Polyprenyl-3-methyl-5-hydroxy-6-methoxy-1,4-benzoquinone. 2-Polyprenyl-3-methyl-6-methoxy-1,4-benzoquinone + Reduced acceptor + Oxygen <=> 2-Polyprenyl-3-methyl-5-hydroxy-6-methoxy-1,4-benzoquinone + Acceptor + H2O (R08775, EC 1.14.13.-). Catalysed by 3-demethoxyubiquinol 3-hydroxylase: ubiF.
  Menaquinone => Menaquinol. Menaquinone + H+ + NADH <=> Menaquinol + NAD+ (R02964, EC 1.6.5.2). Catalysed by NAD(P)H dehydrogenase (quinone): GTU79_21495; NAD(P)H dehydrogenase (quinone): wrbA; NAD(P)H dehydrogenase (quinone): GTU79_25735.
  2-Polyprenyl-6-methoxyphenol + Oxygen <=> 2-Polyprenyl-6-methoxy-1,4-benzoquinone + H2O (R08773, EC 1.14.13.-). Catalysed by 2-octaprenyl-6-methoxyphenol hydroxylase: ubiH.
  2-Polyprenyl-6-methoxy-1,4-benzoquinone + S-Adenosyl-L-methionine <=> 2-Polyprenyl-3-methyl-6-methoxy-1,4-benzoquinone + S-Adenosyl-L-homocysteine (R08774). Catalysed by demethylmenaquinone methyltransferase / 2-methoxy-6-polyprenyl-1,4-benzoquinol methylase: ubiE.

Other genes on the map
  GTU79_23640: SCP2 domain-containing protein [K24843]

The pathway described above: Ubiquinone and other terpenoid-quinone biosynthesis - Sodalis ligni
KEGG pathway slig00130
Class: Metabolism > Metabolism of cofactors and vitamins

Modules complete in this genome
  Ubiquinone biosynthesis, prokaryotes, chorismate (+ polyprenyl-PP) => ubiquinol (M00117)
  Ubiquinone biosynthesis, O2-independent, prokaryotes, chorismate (+ polyprenyl-PP) => ubiquinol (M00989)
